L-leucine biosynthesis in Chlorogloeopsis fritschii PCC 6912

Class: Amino-acid biosynthesis. Proteins placed by automatic annotation (unreviewed entries).

Sub-pathway: L-leucine from 3-methyl-2-oxobutanoate
Step 1 of 4: 2-isopropylmalate synthase (EC 2.3.3.13). Genes: leuA (PCC6912_01980, A0A3S0Y8N9), leuA (PCC6912_29450, A0A433NFG3)
  3-methyl-2-oxobutanoate + acetyl-CoA + H2O = (2S)-2-isopropylmalate + CoA + H(+) [RHEA:21524]
Step 2 of 4: 3-isopropylmalate dehydratase (EC 4.2.1.33). Genes: PCC6912_25650 (A0A3S0Y1F3), leuC (PCC6912_25640, A0A433NKH0)
  (2R,3S)-3-isopropylmalate = (2S)-2-isopropylmalate [RHEA:32287]
Step 3 of 4: 3-isopropylmalate dehydrogenase (EC 1.1.1.85). Genes: leuB (PCC6912_04020, A0A3S0Y2X9)
  (2R,3S)-3-isopropylmalate + NAD(+) = 4-methyl-2-oxopentanoate + CO2 + NADH [RHEA:32271]
Step 4 of 4: branched-chain-amino-acid transaminase (EC 2.6.1.42). Genes: ilvE (PCC6912_36660, A0A3S0ZV56)
  L-isoleucine + 2-oxoglutarate = (S)-3-methyl-2-oxopentanoate + L-glutamate [RHEA:24801]
  L-leucine + 2-oxoglutarate = 4-methyl-2-oxopentanoate + L-glutamate [RHEA:18321]
  L-valine + 2-oxoglutarate = 3-methyl-2-oxobutanoate + L-glutamate [RHEA:24813]
